Organism: Oryza sativa ssp. indica
Source: MapMan bin assignment (PLAZA 5.0)

Genes assigned to this bin (1):
- OsR498G0204901100.01

MapMan bin: Cell cycle organisation > mitosis and meiosis > metaphase to anaphase transition > Anaphase-Promoting Complex/Cyclosome (APC/C)-dependent ubiquitination > APC/C E3 ubiquitin protein ligase complex > platform subcomplex > component APC4
Identifier: 13.3.3.1.1.1.2
Parent bin: Cell cycle organisation > mitosis and meiosis > metaphase to anaphase transition > Anaphase-Promoting Complex/Cyclosome (APC/C)-dependent ubiquitination > APC/C E3 ubiquitin protein ligase complex > platform subcomplex
